tetrapyrrole biosynthesis II (from glycine) in Dictyota dichotoma
Subsystem of 16bestgem Dictyota dichotoma MALE, a genome-scale metabolic model of Dictyota dichotoma. It holds 3 reactions and 6 genes.

reaction | equation | compartment | EC | gene rule | PMID
5-Aminolevulinate hydro-lyase(adding 5-aminolevulinate and | 2 5-aminolevulinate => H+ + 2 H2O + porphobilinogen | cytosol | - | (D_dichotoma_M_contig786_18687_1) or (D_dichotoma_M_contig776_18607_1) or (D_dichotoma_M_contig117_1392_1) or (D_dichotoma_M_contig1271_2099_1) | -
Porphobilinogen ammonia-lyase (polymerizing) | 4 porphobilinogen + H2O => preuroporphyrinogen + 4 ammonium | cytosol | - | D_dichotoma_M_contig289_9977_1 | -
Hydroxymethylbilane hydro-lyase(cyclizing) | preuroporphyrinogen => uroporphyrinogen-III + H2O | cytosol | - | D_dichotoma_M_contig888_19644_1 | -

Genes: D_dichotoma_M_contig289_9977_1, D_dichotoma_M_contig786_18687_1, D_dichotoma_M_contig776_18607_1, D_dichotoma_M_contig117_1392_1, D_dichotoma_M_contig1271_2099_1, D_dichotoma_M_contig888_19644_1